Organism: Aequoribacter fuscus. Proteins placed by automatic annotation (unreviewed entries).

Member: aconitate hydratase (EC 4.2.1.3); 2-methylisocitrate dehydratase (EC 4.2.1.99). Genes: IMCC3088_1174 (F3L198)
  citrate = D-threo-isocitrate [RHEA:10336]
  (2S,3R)-3-hydroxybutane-1,2,3-tricarboxylate = 2-methyl-cis-aconitate + H2O [RHEA:17941]

Pathway: propanoate degradation (organic acid metabolism) in Aequoribacter fuscus.
